L-arginine degradation via ADI pathway in Actinokineospora spheciospongiae

Class: Amino-acid degradation. Proteins placed by automatic annotation (unreviewed entries).

Sub-pathway: carbamoyl phosphate from L-arginine
Step 1 of 2: arginine deiminase (EC 3.5.3.6). Genes: arcA (UO65_1808, W7IPQ8)
  L-arginine + H2O = L-citrulline + NH4(+) [RHEA:19597]
